Pyruvate metabolism - Mycolicibacterium aubagnense
KEGG pathway maub00620
Organism: Mycolicibacterium aubagnense (Prokaryotes > Bacteria > Actinomycetota > Mycolicibacterium)
Genes are placed on KEGG's reference pathway by orthology. The organism may not use every step.
Class: Metabolism > Carbohydrate metabolism

## Pyruvate oxidation, pyruvate => acetyl-CoA (module M00307, complete in this genome)
Step 1: Pyruvate + Thiamin diphosphate => 2-(alpha-Hydroxyethyl)thiamine diphosphate. Pyruvate + Thiamin diphosphate <=> 2-(alpha-Hydroxyethyl)thiamine diphosphate + CO2 (R00014, EC 1.2.4.1). Catalysed by pyruvate dehydrogenase E1 component subunit alpha: pdhA (MAUB_08400); pyruvate dehydrogenase E1 component subunit beta: pdhB (MAUB_08410); pyruvate dehydrogenase E1 component: aceE_1 (MAUB_50770).
Step 2: 2-(alpha-Hydroxyethyl)thiamine diphosphate + Enzyme N6-(lipoyl)lysine <=> [Dihydrolipoyllysine-residue acetyltransferase] S-acetyldihydrolipoyllysine + Thiamin diphosphate (R03270, EC 1.2.4.1). Catalysed by pyruvate dehydrogenase E1 component subunit alpha: pdhA; pyruvate dehydrogenase E1 component subunit beta: pdhB; pyruvate dehydrogenase E1 component: aceE_1.
Step 3: [Dihydrolipoyllysine-residue acetyltransferase] S-acetyldihydrolipoyllysine <=> Acetyl-CoA + Enzyme N6-(dihydrolipoyl)lysine. Acetyl-CoA + Enzyme N6-(dihydrolipoyl)lysine <=> CoA + [Dihydrolipoyllysine-residue acetyltransferase] S-acetyldihydrolipoyllysine (R02569, EC 2.3.1.12). Catalysed by pyruvate dehydrogenase E2 component (dihydrolipoyllysine-residue acetyltransferase): MAUB_51500, MAUB_08420.
* Alternative to steps 1-3: Pyruvate => Acetyl-CoA. Pyruvate + CoA + NAD+ <=> Acetyl-CoA + CO2 + NADH + H+ (R00209, EC 1.2.1.104). Catalysed by pyruvate dehydrogenase E1 component subunit alpha: pdhA; pyruvate dehydrogenase E1 component subunit beta: pdhB; pyruvate dehydrogenase E1 component: aceE_1; dihydrolipoyl dehydrogenase: lpdA (MAUB_24390); pyruvate dehydrogenase E2 component (dihydrolipoyllysine-residue acetyltransferase): MAUB_51500, MAUB_08420. Alternatively: 2 Reduced ferredoxin + Acetyl-CoA + CO2 + 2 H+ <=> 2 Oxidized ferredoxin + Pyruvate + CoA (R01196, EC 1.2.7.11). Catalysed by 2-oxoglutarate/2-oxoacid ferredoxin oxidoreductase subunit alpha: MAUB_48990; 2-oxoglutarate/2-oxoacid ferredoxin oxidoreductase subunit beta: orB (MAUB_49000).
Step 4: Enzyme N6-(dihydrolipoyl)lysine <=> Enzyme N6-(lipoyl)lysine. Enzyme N6-(dihydrolipoyl)lysine + NAD+ <=> Enzyme N6-(lipoyl)lysine + NADH + H+ (R07618, EC 1.8.1.4). Catalysed by dihydrolipoyl dehydrogenase: lpdA.

## Phosphate acetyltransferase-acetate kinase pathway, acetyl-CoA => acetate (module M00579, complete in this genome)
Step 1: Acetyl-CoA <=> Acetyl phosphate. Acetyl-CoA + Orthophosphate <=> CoA + Acetyl phosphate (R00230, EC 2.3.1.8). Catalysed by phosphate acetyltransferase: pta (MAUB_25420).
Step 2: Acetyl phosphate <=> Acetate. ATP + Acetate <=> ADP + Acetyl phosphate (R00315, EC 2.7.2.1). Catalysed by acetate kinase: ackA (MAUB_25410).

## Further reactions
* Phosphoenolpyruvate => Oxaloacetate. Orthophosphate + Oxaloacetate <=> H2O + Phosphoenolpyruvate + CO2 (R00345, EC 4.1.1.31). Catalysed by phosphoenolpyruvate carboxylase: ppc (MAUB_03150).
* Pyruvate <=> Phosphoenolpyruvate. ATP + Pyruvate + H2O <=> AMP + Phosphoenolpyruvate + Orthophosphate (R00199, EC 2.7.9.2). Catalysed by pyruvate, water dikinase: ppsA (MAUB_05620).
* Phosphoenolpyruvate => Pyruvate. ATP + Pyruvate <=> ADP + Phosphoenolpyruvate (R00200, EC 2.7.1.40). Catalysed by pyruvate kinase: MAUB_05610, pyk (MAUB_10300).
* Acetyl phosphate => Acetate. Acetyl phosphate + H2O <=> Acetate + Orthophosphate (R00317, EC 3.6.1.7). Catalysed by acylphosphatase: acyP (MAUB_54380).
* Acetate <=> Acetyl adenylate. ATP + Acetate <=> Diphosphate + Acetyl adenylate (R00316, EC 6.2.1.1). Catalysed by acetyl-CoA synthetase: MAUB_40490, acsA (MAUB_08390), MAUB_28280.
* Acetyl adenylate <=> Acetyl-CoA. Acetyl adenylate + CoA <=> AMP + Acetyl-CoA (R00236, EC 6.2.1.1). Catalysed by acetyl-CoA synthetase: MAUB_40490, acsA, MAUB_28280.
* Acetyl-CoA => Acetoacetyl-CoA. 2 Acetyl-CoA <=> CoA + Acetoacetyl-CoA (R00238, EC 2.3.1.9). Catalysed by acetyl-CoA C-acetyltransferase: MAUB_36290, MAUB_39820, MAUB_40710, MAUB_41490, MAUB_43070, MAUB_46370, MAUB_12100, MAUB_13820, MAUB_14990, atoB (MAUB_19340), MAUB_26150, MAUB_26490, MAUB_26670, MAUB_26830, MAUB_26970, MAUB_26990.
* Acetyl-CoA => (S)-Malate. (S)-Malate + CoA <=> Acetyl-CoA + H2O + Glyoxylate (R00472, EC 2.3.3.9). Catalysed by malate synthase: glcB (MAUB_07290).
* (S)-Malate <=> Pyruvate. (S)-Malate + NAD+ <=> Pyruvate + CO2 + NADH + H+ (R00214, EC 1.1.1.38). Catalysed by malate dehydrogenase (oxaloacetate-decarboxylating): MAUB_45160.
* Pyruvate => Oxaloacetate. ATP + Pyruvate + HCO3- <=> ADP + Orthophosphate + Oxaloacetate (R00344, EC 6.4.1.1). Catalysed by pyruvate carboxylase: pyc_2 (MAUB_54270), pyc_1 (MAUB_27550).
* Pyruvate => Acetate. Pyruvate + Ubiquinone + H2O <=> Acetate + Ubiquinol + CO2 (R03145, EC 1.2.5.1). Catalysed by pyruvate dehydrogenase (quinone): MAUB_10510.
* Acetyl-CoA => Malonyl-CoA. ATP + Acetyl-CoA + HCO3- <=> ADP + Orthophosphate + Malonyl-CoA (R00742, EC 6.4.1.2). Catalysed by acetyl-CoA carboxylase biotin carboxyl carrier protein: MAUB_16630; acetyl-CoA/propionyl-CoA/long-chain acyl-CoA carboxylase, biotin carboxylase, biotin carboxyl carrier protein: MAUB_17590; acetyl-CoA/propionyl-CoA carboxylase carboxyl transferase subunit: MAUB_50700.
* Acetyl-CoA => alpha-Isopropylmalate. alpha-Isopropylmalate + CoA <=> Acetyl-CoA + 3-Methyl-2-oxobutanoic acid + H2O (R01213, EC 2.3.3.13). Catalysed by 2-isopropylmalate synthase: leuA_1 (MAUB_10570), leuA_2 (MAUB_28740).
* Phosphoenolpyruvate => Pyruvate. Nucleoside triphosphate + Pyruvate <=> NDP + Phosphoenolpyruvate (R02320, EC 2.7.1.40). Catalysed by pyruvate kinase: MAUB_05610, pyk.
* Oxaloacetate <=> Phosphoenolpyruvate. GTP + Oxaloacetate <=> GDP + Phosphoenolpyruvate + CO2 (R00431, EC 4.1.1.32). Catalysed by phosphoenolpyruvate carboxykinase (GTP): pckG (MAUB_35790).
* Oxaloacetate <=> Phosphoenolpyruvate. ITP + Oxaloacetate <=> IDP + Phosphoenolpyruvate + CO2 (R00726, EC 4.1.1.32). Catalysed by phosphoenolpyruvate carboxykinase (GTP): pckG.
* (S)-Malate <=> Fumarate. (S)-Malate <=> Fumarate + H2O (R01082, EC 4.2.1.2). Catalysed by fumarate hydratase, class II: fumC (MAUB_43390).
* (S)-Malate <=> Oxaloacetate. (S)-Malate + FAD <=> Oxaloacetate + FADH2 (R01257, EC 1.1.5.4). Catalysed by malate dehydrogenase (quinone): mqo_1 (MAUB_41600), mqo_2 (MAUB_55520).
* (S)-Lactate => Acetate. (S)-Lactate + Oxygen <=> Acetate + CO2 + H2O (R00319, EC 1.13.12.4). Catalysed by lactate 2-monooxygenase: MAUB_55030.
* Ethanol <=> Acetaldehyde. Ethanol + NADP+ <=> Acetaldehyde + NADPH + H+ (R00746, EC 1.1.1.2). Catalysed by alcohol dehydrogenase (NADP+): adhC2 (MAUB_11610).
* Acetaldehyde <=> Acetyl-CoA. Acetaldehyde + CoA + NAD+ <=> Acetyl-CoA + NADH + H+ (R00228, EC 1.2.1.10). Catalysed by acetaldehyde dehydrogenase: MAUB_47420, mhpF (MAUB_26350).
* Acetaldehyde <=> Acetate. Acetaldehyde + NAD+ + H2O <=> Acetate + NADH + H+ (R00710, EC 1.2.1.3). Catalysed by aldehyde dehydrogenase (NAD+): MAUB_38920, MAUB_40920, MAUB_11260, MAUB_12470, MAUB_12720, MAUB_12810, MAUB_34970, MAUB_36110.
* Acetaldehyde <=> Acetate. Acetaldehyde + NADP+ + H2O <=> Acetate + NADPH + H+ (R00711, EC 1.2.1.-). Catalysed by aldehyde dehydrogenase: MAUB_20980.
* Ethanol <=> Acetaldehyde. Ethanol + NAD+ <=> Acetaldehyde + NADH + H+ (R00754, EC 1.1.1.1). Catalysed by alcohol dehydrogenase: MAUB_25730; S-(hydroxymethyl)glutathione dehydrogenase / alcohol dehydrogenase: MAUB_38850, MAUB_35450; alcohol dehydrogenase, propanol-preferring: adhA (MAUB_08680), MAUB_18820.
* (R)-S-Lactoylglutathione => (R)-Lactate. (R)-S-Lactoylglutathione + H2O <=> Glutathione + (R)-Lactate (R01736, EC 3.1.2.6). Catalysed by hydroxyacylglutathione hydrolase: MAUB_48950, MAUB_01910.
* (R)-S-Lactoylglutathione <=> Methylglyoxal. (R)-S-Lactoylglutathione <=> Glutathione + Methylglyoxal (R02530, EC 4.4.1.5). Catalysed by lactoylglutathione lyase: MAUB_09280.

## Compounds on the reference map, across all species
Pyruvate; Acetyl-CoA; Acetate; Oxaloacetate; Succinate; Formate; Thiamin diphosphate; Phosphoenolpyruvate; Malonyl-CoA; Acetaldehyde; Fumarate; (S)-Malate; (S)-Lactate; Acetyl phosphate; (R)-Lactate; Acetoacetyl-CoA; (S)-Lactaldehyde; Ethanol; Methylglyoxal; (R)-Lactaldehyde; (R)-2-Hydroxybutane-1,2,4-tricarboxylate; (R)-2-Ethylmalate; alpha-Isopropylmalate; Acetylenedicarboxylate; (R)-S-Lactoylglutathione; 2-Hydroxyethylenedicarboxylate; 2-(alpha-Hydroxyethyl)thiamine diphosphate; Acetyl adenylate; 2-Propylmalate; Enzyme N6-(lipoyl)lysine; Enzyme N6-(dihydrolipoyl)lysine; [Dihydrolipoyllysine-residue acetyltransferase] S-acetyldihydrolipoyllysine

## Modules complete in this genome
* Phosphate acetyltransferase-acetate kinase pathway, acetyl-CoA => acetate (M00579)
* Pyruvate oxidation, pyruvate => acetyl-CoA (M00307)

## Related pathways
* Glycolysis / Gluconeogenesis; Citrate cycle (TCA cycle); Fatty acid biosynthesis; Alanine, aspartate and glutamate metabolism; Glycine, serine and threonine metabolism; Valine, leucine and isoleucine biosynthesis; Lysine biosynthesis; Glyoxylate and dicarboxylate metabolism; Propanoate metabolism; Butanoate metabolism; Nicotinate and nicotinamide metabolism; Biosynthesis of enediyne antibiotics
